A KEGG organism pathway
Organism: Chryseolinea soli (Prokaryotes > Bacteria > Bacteroidota > Chryseolinea)
Derived from the reference map by orthology, which does not show that the pathway is active here.

## Genes
D4L85_33450: 30S ribosomal protein S1 [K02945]
rpsB (D4L85_01205): 30S ribosomal protein S2 [K02967]
D4L85_06180: 30S ribosomal protein S3 [K02982]
D4L85_06080: 30S ribosomal protein S4 [K02986]
D4L85_06125: 30S ribosomal protein S5 [K02988]
D4L85_25260: 30S ribosomal protein S6 [K02990]
D4L85_12085: 30S ribosomal protein S7 [K02992]
D4L85_06140: 30S ribosomal protein S8 [K02994]
D4L85_01210: 30S ribosomal protein S9 [K02996]
D4L85_12095: 30S ribosomal protein S10 [K02946]
D4L85_06085: 30S ribosomal protein S11 [K02948]
D4L85_12080: 30S ribosomal protein S12 [K02950]
D4L85_06090: 30S ribosomal protein S13 [K02952]
D4L85_06145: 30S ribosomal protein S14 [K02954]
D4L85_25935: 30S ribosomal protein S15 [K02956]
D4L85_06500: 30S ribosomal protein S16 [K02959]
D4L85_06165: 30S ribosomal protein S17 [K02961]
rpsR (D4L85_25255): 30S ribosomal protein S18 [K02963]
D4L85_06190: 30S ribosomal protein S19 [K02965]
D4L85_04030: 30S ribosomal protein S20 [K02968]
D4L85_08005: 30S ribosomal protein S21 [K02970]
D4L85_12050: 50S ribosomal protein L1 [K02863]
D4L85_06195: 50S ribosomal protein L2 [K02886]
D4L85_06210: 50S ribosomal protein L3 [K02906]
D4L85_06205: 50S ribosomal protein L4 [K02926]
D4L85_06150: 50S ribosomal protein L5 [K02931]
D4L85_06135: 50S ribosomal protein L6 [K02933]
D4L85_12060: 50S ribosomal protein L7/L12 [K02935]
D4L85_25250: 50S ribosomal protein L9 [K02939]
D4L85_12055: 50S ribosomal protein L10 [K02864]
rplK (D4L85_12045): 50S ribosomal protein L11 [K02867]
D4L85_01215: 50S ribosomal protein L13 [K02871]
D4L85_06160: 50S ribosomal protein L14 [K02874]
D4L85_06115: 50S ribosomal protein L15 [K02876]
D4L85_06175: 50S ribosomal protein L16 [K02878]
D4L85_06070: 50S ribosomal protein L17 [K02879]
D4L85_06130: 50S ribosomal protein L18 [K02881]
D4L85_06515: 50S ribosomal protein L19 [K02884]
D4L85_23100: 50S ribosomal protein L20 [K02887]
rplU (D4L85_06590): 50S ribosomal protein L21 [K02888]
D4L85_06185: 50S ribosomal protein L22 [K02890]
D4L85_06200: 50S ribosomal protein L23 [K02892]
D4L85_06155: 50S ribosomal protein L24 [K02895]
D4L85_29775: 50S ribosomal protein L25/general stress protein Ctc [K02897]
D4L85_06585: 50S ribosomal protein L27 [K02899]
D4L85_09660: 50S ribosomal protein L28 [K02902]
D4L85_06170: 50S ribosomal protein L29 [K02904]
D4L85_06120: 50S ribosomal protein L30 [K02907]
D4L85_01915: type B 50S ribosomal protein L31 [K02909]
rpmF (D4L85_17825): 50S ribosomal protein L32 [K02911]
rpmG (D4L85_09665): 50S ribosomal protein L33 [K02913]
D4L85_07010: 50S ribosomal protein L34 [K02914]
D4L85_23095: 50S ribosomal protein L35 [K02916]
D4L85_06095: 50S ribosomal protein L36 [K02919]
D4L85_03635: 16S ribosomal RNA [K01977]
D4L85_06985: 16S ribosomal RNA [K01977]
D4L85_03620: 23S ribosomal RNA [K01980]
D4L85_06970: 23S ribosomal RNA [K01980]
rrf (D4L85_03615): 5S ribosomal RNA [K01985]
rrf (D4L85_06965): 5S ribosomal RNA [K01985]

This pathway is Ribosome - Chryseolinea soli.
KEGG pathway chk03010
Class: Genetic Information Processing > Translation
